Organism: Glycine max
Source: MapMan bin assignment (MapMan store resource 533)

Genes assigned to this bin (22):
- LOC100782188 (vesicle-associated membrane protein 711)
- LOC100806307 (vesicle-associated membrane protein 727)
- LOC100820063 (vesicle-associated membrane protein 713-like)
- LOC100820382 (putative vesicle-associated membrane protein)
- glyma.05g079200
- LOC100793060 (putative vesicle-associated membrane protein 726)
- VAMP721D (vesicle-associated membrane protein 721d)
- LOC100814718 (vesicle-associated membrane protein 711)
- LOC100799609 (vesicle-associated membrane protein 722)
- LOC100500089 (putative vesicle-associated membrane protein)
- LOC100781950 (vesicle-associated membrane protein-like protein)
- LOC100777402 (vesicle-associated membrane protein 727)
- LOC100803941 (vesicle-associated membrane protein 711)
- LOC100780787 (vesicle-associated membrane protein 714-like)
- LOC100814264 (vesicle-associated membrane protein 724)
- LOC100808089 (vesicle-associated membrane protein 714)
- LOC100804314 (putative vesicle-associated membrane protein 726-like)
- LOC100789613 (vesicle-associated membrane protein 722)
- LOC100786616 (putative vesicle-associated membrane protein 726)
- LOC100786244 (vesicle-associated membrane protein 724)
- LOC100527252 (putative vesicle-associated membrane protein)
- LOC100803251 (vesicle-associated membrane protein 722)

MapMan bin: Vesicle trafficking > multi-pathway trafficking regulation > target membrane fusion > SNARE membrane fusion complexes > R-type SNARE longin components > VAMP7-group component
Identifier: 22.5.3.1.5.1
Parent bin: Vesicle trafficking > multi-pathway trafficking regulation > target membrane fusion > SNARE membrane fusion complexes > R-type SNARE longin components
